L-tryptophan biosynthesis in Billgrantia tianxiuensis

Class: Amino-acid biosynthesis. Proteins placed by automatic annotation (unreviewed entries).

Sub-pathway: L-tryptophan from chorismate
Step 1 of 5: anthranilate synthase (EC 4.1.3.27). Genes: trpE (EKK97_16115, A0A6I6STP4)
  chorismate + L-glutamine = anthranilate + pyruvate + L-glutamate + H(+) [RHEA:21732]
Step 3 of 5: phosphoribosylanthranilate isomerase (EC 5.3.1.24). Genes: trpF (EKK97_14275, A0A6I6SSF9)
  N-(5-phospho-beta-D-ribosyl)anthranilate = 1-(2-carboxyphenylamino)-1-deoxy-D-ribulose 5-phosphate [RHEA:21540]
Step 4 of 5: indole-3-glycerol-phosphate synthase (EC 4.1.1.48). Genes: trpC (EKK97_16090, A0A6I6SME3)
  1-(2-carboxyphenylamino)-1-deoxy-D-ribulose 5-phosphate + H(+) = (1S,2R)-1-C-(indol-3-yl)glycerol 3-phosphate + CO2 + H2O [RHEA:23476]
Step 5 of 5: tryptophan synthase (EC 4.2.1.20). Genes: trpA (EKK97_04750, A0A6I6SHP8), trpB (EKK97_14270, A0A6I6SPT7), trpA (EKK97_14265, A0A6I6SU52)
  (1S,2R)-1-C-(indol-3-yl)glycerol 3-phosphate + L-serine = D-glyceraldehyde 3-phosphate + L-tryptophan + H2O [RHEA:10532]
